L-valine biosynthesis in Bifidobacterium oedipodis

Class: Amino-acid biosynthesis. Proteins placed by automatic annotation (unreviewed entries).

Sub-pathway: L-valine from pyruvate
Step 1 of 4: acetolactate synthase (EC 2.2.1.6). Genes: G1C95_2368 (A0A7Y0ERN6), G1C95_2369 (A0A7Y0ERN7)
  2 pyruvate + H(+) = (2S)-2-acetolactate + CO2 [RHEA:25249]
Step 2 of 4: ketol-acid reductoisomerase (NADP(+)) (EC 1.1.1.86); ketol-acid reductoisomerase [NAD(P)(+)] (EC 1.1.1.383). Genes: ilvC (G1C95_2141, A0A7Y0HTU4), ilvC (G1C95_2142, A0A7Y0HUP0)
  (2R)-2,3-dihydroxy-3-methylbutanoate + NADP(+) = (2S)-2-acetolactate + NADPH + H(+) [RHEA:22068]
  (2R,3R)-2,3-dihydroxy-3-methylpentanoate + NADP(+) = (S)-2-ethyl-2-hydroxy-3-oxobutanoate + NADPH + H(+) [RHEA:13493]
Step 3 of 4: dihydroxy-acid dehydratase (EC 4.2.1.9). Genes: ilvD (G1C95_0858, A0A7Y0EPJ6)
  (2R,3R)-2,3-dihydroxy-3-methylpentanoate = (S)-3-methyl-2-oxopentanoate + H2O [RHEA:27694]
  (2R)-2,3-dihydroxy-3-methylbutanoate = 3-methyl-2-oxobutanoate + H2O [RHEA:24809]
Step 4 of 4: branched-chain-amino-acid transaminase (EC 2.6.1.42). Genes: G1C95_1390 (A0A7Y0HT29)
  L-isoleucine + 2-oxoglutarate = (S)-3-methyl-2-oxopentanoate + L-glutamate [RHEA:24801]
  L-valine + 2-oxoglutarate = 3-methyl-2-oxobutanoate + L-glutamate [RHEA:24813]
  L-leucine + 2-oxoglutarate = 4-methyl-2-oxopentanoate + L-glutamate [RHEA:18321]
